Organism: Planococcus maitriensis. Proteins placed by automatic annotation (unreviewed entries).

Sub-pathway: L-homoserine from L-aspartate
Step 1 of 3: aspartate kinase (EC 2.7.2.4). Genes: DP119_08080 (A0A365K7K8), DP119_03895 (A0A365KAI5)
  L-aspartate + ATP = 4-phospho-L-aspartate + ADP [RHEA:23776]
Step 2 of 3: aspartate-semialdehyde dehydrogenase (EC 1.2.1.11). Genes: asd (DP119_05360, A0A365KBQ2)
  L-aspartate 4-semialdehyde + phosphate + NADP(+) = 4-phospho-L-aspartate + NADPH + H(+) [RHEA:24284]
Step 3 of 3: homoserine dehydrogenase (EC 1.1.1.3). Genes: DP119_13460 (A0A365K1A5), DP119_03900 (A0A365KAY2)
  L-homoserine + NADP(+) = L-aspartate 4-semialdehyde + NADPH + H(+) [RHEA:15761]

Sub-pathway: L-methionine from L-homocysteine (MetH route)
Step 1 of 1: methionine synthase (EC 2.1.1.13). Genes: metH (DP119_11315, A0A365K415)
  (6S)-5-methyl-5,6,7,8-tetrahydrofolate + L-homocysteine = (6S)-5,6,7,8-tetrahydrofolate + L-methionine [RHEA:11172]

Sub-pathway: O-acetyl-L-homoserine from L-homoserine
Step 1 of 1: homoserine O-acetyltransferase (EC 2.3.1.31). Genes: metXA (DP119_01710, A0A365K9D6)
  L-homoserine + acetyl-CoA = O-acetyl-L-homoserine + CoA [RHEA:13701]

Pathway: L-methionine biosynthesis via de novo pathway (amino-acid biosynthesis) in Planococcus maitriensis.
